Organism: Variovorax paradoxus. Proteins placed by automatic annotation (unreviewed entries).

Sub-pathway: D-ribose 5-phosphate from D-ribulose 5-phosphate (non-oxidative stage)
Step 1 of 1: ribose-5-phosphate isomerase (EC 5.3.1.6). Genes: rpiA (VPARA_29750, A0A0H2MGL7)
  aldehydo-D-ribose 5-phosphate = D-ribulose 5-phosphate [RHEA:14657]

Sub-pathway: D-glyceraldehyde 3-phosphate and beta-D-fructose 6-phosphate from D-ribose 5-phosphate and D-xylulose 5-phosphate (non-oxidative stage)
Step 2 of 3: transaldolase (EC 2.2.1.2). Genes: tal2 (VPARA_11950, A0A0H2MAI5)
  D-sedoheptulose 7-phosphate + D-glyceraldehyde 3-phosphate = D-erythrose 4-phosphate + beta-D-fructose 6-phosphate [RHEA:17053]

Sub-pathway: D-ribulose 5-phosphate from D-glucose 6-phosphate (oxidative stage)
Step 1 of 3: glucose-6-phosphate dehydrogenase (NADP(+)) (EC 1.1.1.49); glucose-6-phosphate dehydrogenase [NAD(P)(+)] (EC 1.1.1.363). Genes: zwf (VPARA_12010, A0A0H2M5N7)
  D-glucose 6-phosphate + NADP(+) = 6-phospho-D-glucono-1,5-lactone + NADPH + H(+) [RHEA:15841]
Step 3 of 3: phosphogluconate dehydrogenase (NADP(+)-dependent, decarboxylating) (EC 1.1.1.44). Genes: gndA (VPARA_38480, A0A0H2LY69)
  6-phospho-D-gluconate + NADP(+) = D-ribulose 5-phosphate + CO2 + NADPH [RHEA:10116]

Pathway: pentose phosphate pathway (carbohydrate degradation) in Variovorax paradoxus.
